Pathway: Alanine, aspartate and glutamate metabolism - Maioricimonas rarisocia
KEGG pathway mri00250
Organism: Maioricimonas rarisocia (Prokaryotes > Bacteria > Planctomycetota > Maioricimonas)
The steps and any description are KEGG's general ones. This genome's genes are matched to them by orthology.
Class: Metabolism > Amino acid metabolism

Reactions:
* L-Glutamate => 4-Aminobutanoate. L-Glutamate <=> 4-Aminobutanoate + CO2 (R00261, EC 4.1.1.15). Catalysed by glutamate decarboxylase: gadB (Mal4_52120).
* L-Glutamate <=> Ammonia + 2-Oxoglutarate. L-Glutamate + NAD+ + H2O <=> 2-Oxoglutarate + Ammonia + NADH + H+ (R00243, EC 1.4.1.3). Catalysed by glutamate dehydrogenase (NAD(P)+): gdhA (Mal4_08610).
* L-Glutamate <=> Ammonia + 2-Oxoglutarate. L-Glutamate + NADP+ + H2O <=> 2-Oxoglutarate + Ammonia + NADPH + H+ (R00248, EC 1.4.1.13, 1.4.1.3). Catalysed by glutamate dehydrogenase (NAD(P)+): gdhA; glutamate synthase (NADPH) large chain: gltB_1 (Mal4_48780); glutamate synthase (NADPH) small chain: gltB_2 (Mal4_48790).
* L-Glutamine + 2-Oxoglutarate => L-Glutamate. 2 L-Glutamate + NADP+ <=> L-Glutamine + 2-Oxoglutarate + NADPH + H+ (R00114, EC 1.4.1.13). Catalysed by glutamate synthase (NADPH) large chain: gltB_1; glutamate synthase (NADPH) small chain: gltB_2.
* L-Glutamate => L-Glutamine. ATP + L-Glutamate + Ammonia <=> ADP + Orthophosphate + L-Glutamine (R00253, EC 6.3.1.2). Catalysed by glutamine synthetase: glnA_1 (Mal4_32360), glnA_2 (Mal4_32940), glnA_3 (Mal4_52200).
* L-Glutamine => Ammonia + L-Glutamate. L-Glutamine + H2O <=> L-Glutamate + Ammonia (R00256, EC 3.5.1.2, 6.3.5.5). Catalysed by carbamoyl-phosphate synthase large subunit: carB (Mal4_42330); carbamoyl-phosphate synthase small subunit: carA (Mal4_13440); phosphoribosylformylglycinamidine synthase subunit PurQ / glutaminase: purQ (Mal4_49930).
* L-Glutamine => Carbamoyl phosphate. 2 ATP + L-Glutamine + HCO3- + H2O <=> 2 ADP + Orthophosphate + L-Glutamate + Carbamoyl phosphate (R00575, EC 6.3.5.5). Catalysed by carbamoyl-phosphate synthase large subunit: carB; carbamoyl-phosphate synthase small subunit: carA.
* L-Glutamine => D-Glucosamine 6-phosphate. L-Glutamine + D-Fructose 6-phosphate <=> L-Glutamate + D-Glucosamine 6-phosphate (R00768, EC 2.6.1.16). Catalysed by glutamine---fructose-6-phosphate transaminase (isomerizing): glmS_1 (Mal4_32930), glmS_2 (Mal4_53760).
* L-Glutamine => 5-Phosphoribosylamine. 5-Phosphoribosylamine + Diphosphate + L-Glutamate <=> L-Glutamine + 5-Phospho-alpha-D-ribose 1-diphosphate + H2O (R01072, EC 2.4.2.14). Catalysed by amidophosphoribosyltransferase: purF (Mal4_20780).
* Pyruvate => L-Alanine. L-Alanine + NAD+ + H2O <=> Pyruvate + Ammonia + NADH + H+ (R00396, EC 1.4.1.1). Catalysed by alanine dehydrogenase: ald (Mal4_07030).
* L-Alanine => Pyruvate. L-Alanine + Glyoxylate <=> Pyruvate + Glycine (R00369, EC 2.6.1.44). Catalysed by alanine-glyoxylate transaminase / serine-glyoxylate transaminase / serine-pyruvate transaminase: pucG (Mal4_34400).
* L-Aspartate <=> Oxaloacetate. L-Aspartate + 2-Oxoglutarate <=> Oxaloacetate + L-Glutamate (R00355, EC 2.6.1.1). Catalysed by aspartate aminotransferase: Mal4_50550.
* L-Aspartate => Oxaloacetate. L-Aspartate + H2O + Oxygen <=> Oxaloacetate + Ammonia + Hydrogen peroxide (R00357, EC 1.4.3.16). Catalysed by L-aspartate oxidase: nadB (Mal4_59070).
* L-Aspartate <=> L-Asparagine. ATP + L-Aspartate + L-Glutamine + H2O <=> AMP + Diphosphate + L-Asparagine + L-Glutamate (R00578, EC 6.3.5.4). Catalysed by asparagine synthase (glutamine-hydrolysing): asnB_1 (Mal4_11850), asnO (Mal4_12030), Mal4_16330, asnB_2 (Mal4_23410), asnB_3 (Mal4_44300).
* L-Aspartate => N6-(1,2-Dicarboxyethyl)-AMP. GTP + IMP + L-Aspartate <=> GDP + Orthophosphate + N6-(1,2-Dicarboxyethyl)-AMP (R01135, EC 6.3.4.4). Catalysed by adenylosuccinate synthase: purA (Mal4_08730).
* N6-(1,2-Dicarboxyethyl)-AMP => Fumarate. N6-(1,2-Dicarboxyethyl)-AMP <=> Fumarate + AMP (R01083, EC 4.3.2.2). Catalysed by adenylosuccinate lyase: purB (Mal4_01080).
* L-Aspartate => N-Carbamoyl-L-aspartate. Carbamoyl phosphate + L-Aspartate <=> Orthophosphate + N-Carbamoyl-L-aspartate (R01397, EC 2.1.3.2). Catalysed by aspartate carbamoyltransferase catalytic subunit: pyrB (Mal4_07960).
* L-Aspartate => N-(L-Arginino)succinate. ATP + L-Citrulline + L-Aspartate <=> AMP + Diphosphate + N-(L-Arginino)succinate (R01954, EC 6.3.4.5). Catalysed by argininosuccinate synthase: argG (Mal4_00450).
* N-(L-Arginino)succinate => Fumarate. N-(L-Arginino)succinate <=> Fumarate + L-Arginine (R01086, EC 4.3.2.1). Catalysed by argininosuccinate lyase: Mal4_08160.
